A KEGG organism pathway
Organism: Roseburia intestinalis XB6B4 (Prokaryotes > Bacteria > Clostridia > Roseburia)
Derived from the reference map by orthology, which does not show that the pathway is active here.

[Reaction sequence 1 (genes listed for only part of it)]
(1) D-Glyceraldehyde 3-phosphate + Pyruvate <=> 1-Deoxy-D-xylulose 5-phosphate. Pyruvate + D-Glyceraldehyde 3-phosphate <=> 1-Deoxy-D-xylulose 5-phosphate + CO2 (R05636, EC 2.2.1.7). Catalysed by 1-deoxy-D-xylulose-5-phosphate synthase: RO1_12460.
(2) 1-Deoxy-D-xylulose 5-phosphate => 2-C-Methyl-D-erythritol 4-phosphate. 2-C-Methyl-D-erythritol 4-phosphate + NADP+ <=> 1-Deoxy-D-xylulose 5-phosphate + NADPH + H+ (R05688, EC 1.1.1.267). Catalysed by 1-deoxy-D-xylulose-5-phosphate reductoisomerase: RO1_09840.
(3) 2-C-Methyl-D-erythritol 4-phosphate => 4-(Cytidine 5'-diphospho)-2-C-methyl-D-erythritol. 2-C-Methyl-D-erythritol 4-phosphate + CTP <=> 4-(Cytidine 5'-diphospho)-2-C-methyl-D-erythritol + Diphosphate (R05633, EC 2.7.7.60). Catalysed by 2-C-methyl-D-erythritol 4-phosphate cytidylyltransferase: RO1_38810.
(4) 4-(Cytidine 5'-diphospho)-2-C-methyl-D-erythritol => 2-Phospho-4-(cytidine 5'-diphospho)-2-C-methyl-D-erythritol. 4-(Cytidine 5'-diphospho)-2-C-methyl-D-erythritol + ATP <=> 2-Phospho-4-(cytidine 5'-diphospho)-2-C-methyl-D-erythritol + ADP (R05634, EC 2.7.1.148). Catalysed by 4-diphosphocytidyl-2-C-methyl-D-erythritol kinase: RO1_21160.
(5) 2-Phospho-4-(cytidine 5'-diphospho)-2-C-methyl-D-erythritol => 2-C-Methyl-D-erythritol 2,4-cyclodiphosphate. 2-Phospho-4-(cytidine 5'-diphospho)-2-C-methyl-D-erythritol <=> 2-C-Methyl-D-erythritol 2,4-cyclodiphosphate + CMP (R05637, EC 4.6.1.12). Catalysed by 2-C-methyl-D-erythritol 2,4-cyclodiphosphate synthase: RO1_22410.
(6) 2-C-Methyl-D-erythritol 2,4-cyclodiphosphate => 1-Hydroxy-2-methyl-2-butenyl 4-diphosphate. Reaction R08689 or R10859. No gene is listed for this step.
(7) 1-Hydroxy-2-methyl-2-butenyl 4-diphosphate => Isopentenyl diphosphate. 1-Hydroxy-2-methyl-2-butenyl 4-diphosphate + 2 Reduced ferredoxin + 2 H+ <=> Isopentenyl diphosphate + 2 Oxidized ferredoxin + H2O (R05884, EC 1.17.7.4). Catalysed by 4-hydroxy-3-methylbut-2-en-1-yl diphosphate reductase: RO1_15560.
(8) Isopentenyl diphosphate <=> Dimethylallyl diphosphate. Reaction R01123. No gene is listed for this step.

[Reaction sequence 2]
(1) Dimethylallyl diphosphate + Isopentenyl diphosphate => Geranyl diphosphate. Dimethylallyl diphosphate + Isopentenyl diphosphate <=> Diphosphate + Geranyl diphosphate (R01658, EC 2.5.1.1). Catalysed by geranylgeranyl diphosphate synthase, type II: RO1_12450.
(2) Geranyl diphosphate + Isopentenyl diphosphate => trans,trans-Farnesyl diphosphate. Geranyl diphosphate + Isopentenyl diphosphate <=> Diphosphate + trans,trans-Farnesyl diphosphate (R02003, EC 2.5.1.10). Catalysed by geranylgeranyl diphosphate synthase, type II: RO1_12450.
(3) trans,trans-Farnesyl diphosphate + Isopentenyl diphosphate => Geranylgeranyl diphosphate. trans,trans-Farnesyl diphosphate + Isopentenyl diphosphate <=> Diphosphate + Geranylgeranyl diphosphate (R02061, EC 2.5.1.29). Catalysed by geranylgeranyl diphosphate synthase, type II: RO1_12450.

[Further reactions]
* trans-Anhydromevalonate 5-phosphate => Isopentenyl phosphate. trans-Anhydromevalonate 5-phosphate <=> Isopentenyl phosphate + CO2 (R12895, EC 4.1.1.126). Catalysed by flavin prenyltransferase: RO1_26810.
* 1-Hydroxy-2-methyl-2-butenyl 4-diphosphate => Dimethylallyl diphosphate. Dimethylallyl diphosphate + 2 Oxidized ferredoxin + H2O <=> 1-Hydroxy-2-methyl-2-butenyl 4-diphosphate + 2 Reduced ferredoxin + 2 H+ (R08210, EC 1.17.7.4). Catalysed by 4-hydroxy-3-methylbut-2-en-1-yl diphosphate reductase: RO1_15560.
* trans,trans-Farnesyl diphosphate => di-trans,poly-cis-Undecaprenyl diphosphate. trans,trans-Farnesyl diphosphate + 8 Isopentenyl diphosphate <=> di-trans,poly-cis-Undecaprenyl diphosphate + 8 Diphosphate (R06447, EC 2.5.1.31). Catalysed by undecaprenyl diphosphate synthase: RO1_09820.

Name of this pathway: Terpenoid backbone biosynthesis - Roseburia intestinalis XB6B4
KEGG pathway rix00900
Class: Metabolism > Metabolism of terpenoids and polyketides
